A KEGG organism pathway
Organism: Eublepharis macularius (Leopard gecko) (Eukaryotes > Animals > Reptiles > Squamata)
Derived from the reference map by orthology, which does not show that the pathway is active here.

[Reactions]
Ammonia => Carbamoyl phosphate. 2 ATP + Ammonia + CO2 + H2O <=> 2 ADP + Orthophosphate + Carbamoyl phosphate (R00149, EC 6.3.4.16). Catalysed by carbamoyl-phosphate synthase (ammonia): CPS1 (129324191).
Ammonia => L-Glutamine. ATP + L-Glutamate + Ammonia <=> ADP + Orthophosphate + L-Glutamine (R00253, EC 6.3.1.2). Catalysed by glutamine synthetase: GLUL (129329988), 129342658.
L-Glutamate <=> Ammonia. L-Glutamate + NAD+ + H2O <=> 2-Oxoglutarate + Ammonia + NADH + H+ (R00243, EC 1.4.1.3). Catalysed by glutamate dehydrogenase (NAD(P)+): GLUD1 (129332761).
L-Glutamate <=> Ammonia. L-Glutamate + NADP+ + H2O <=> 2-Oxoglutarate + Ammonia + NADPH + H+ (R00248, EC 1.4.1.3). Catalysed by glutamate dehydrogenase (NAD(P)+): GLUD1.
CO2 => HCO3-. HCO3- + H+ <=> CO2 + H2O (R10092, EC 4.2.1.1). Catalysed by carbonic anhydrase: 129333457, CA8 (129333544), 129333964, CA9 (129334304), 129341598, CA14 (129342844), CA5A (129343849), CA7 (129344132), CA6 (129344401), CA12 (129345189); carbonic anhydrase 2: CA2 (129333152); carbonic anhydrase 4: 129338756, CA4 (129344708).

This pathway is Nitrogen metabolism - Eublepharis macularius (Leopard gecko).
KEGG pathway emc00910
Class: Metabolism > Energy metabolism
